Organism: Aquibium microcysteis NIBR3, genome GCF_014495845.1 (Alphaproteobacteria); 4 of 10 orthologous groups of one pathway present.

- AcoB, Pyruvate/2-oxoglutarate/acetoin dehydrogenase complex, dehydrogenase (E1) component, beta subunit (COG0022; EC 1.2.4.1): IAI54_RS06175 (WP_187971516.1, 478 aa), IAI54_RS15480 (WP_187968056.1, 337 aa)
  N(6)-[(R)-lipoyl]-L-lysyl-[protein] + pyruvate + H(+) = N(6)-[(R)-S(8)-acetyldihydrolipoyl]-L-lysyl-[protein] + CO2
- AceF, Pyruvate/2-oxoglutarate dehydrogenase complex, dihydrolipoamide acyltransferase (E2) component (COG0508; EC 2.3.1.12): IAI54_RS06175 (WP_187971516.1, 478 aa), IAI54_RS06185 (WP_187971518.1, 469 aa), IAI54_RS15485 (WP_187968057.1, 444 aa), IAI54_RS18980 (WP_187968680.1, 429 aa)
  N(6)-[(R)-dihydrolipoyl]-L-lysyl-[protein] + acetyl-CoA = N(6)-[(R)-S(8)-acetyldihydrolipoyl]-L-lysyl-[protein] + CoA
- PorG, Pyruvate:ferredoxin oxidoreductase or related 2-oxoacid:ferredoxin oxidoreductase, gamma subunit (COG1014; EC 1.2.7.1): IAI54_RS01740 (WP_187970722.1, 1148 aa), IAI54_RS16760 (WP_187968286.1, 1155 aa)
  2 oxidized [2Fe-2S]-[ferredoxin] + pyruvate + CoA = 2 reduced [2Fe-2S]-[ferredoxin] + acetyl-CoA + CO2 + H(+)
- AcoA, TPP-dependent pyruvate or acetoin dehydrogenase subunit alpha (COG1071; EC 1.2.4.1): IAI54_RS06165 (WP_187971514.1, 347 aa), IAI54_RS15475 (WP_187968055.1, 410 aa)
  N(6)-[(R)-lipoyl]-L-lysyl-[protein] + pyruvate + H(+) = N(6)-[(R)-S(8)-acetyldihydrolipoyl]-L-lysyl-[protein] + CO2
Not found in this genome: PorA (COG0674), PorB (COG1013), PorD (COG1144), PflD (COG1882), AceE (COG2609), PDC1 (COG3961)

Pathway or system: Pyruvate oxidation.
